Organism: Populus trichocarpa
Source: PoplarCyc Gramene table (computationally predicted pathway/genome database)

Steps:
1. an acyl-CoA + sn-glycerol 3-phosphate => a 2-lysophosphatidate + coenzyme A (EC 2.3.1.15)
   enzyme: glycerol-3-phosphate O-acyltransferase, encoded by GDPS-52171, GDPS-46968, GDPS-51067, GDPS-45664, GDPS-50954, GDPS-48069, GDPS-51769, GDPS-48977, GDPS-46229, GDPS-49555
2. an acyl-CoA + a 2-lysophosphatidate => a phosphatidate + coenzyme A (EC 2.3.1.51)
   enzyme: 1-acylglycerol-3-phosphate O-acyltransferase, encoded by GDPS-50178, GDPS-48073, GDPS-50032, GDPS-47612, GDPS-49292, GDPS-52692, GDPS-48294, GDPS-49215, GDPS-46968, GDPS-51393, GDPS-46087, GDPS-52872, GDPS-52712, GDPS-53466, GDPS-47501
3. H2O + a phosphatidate => phosphate + a 1,2-diacyl-sn-glycerol (EC 3.1.3.4)
   enzyme: phosphatidate phosphatase, encoded by GDPS-53272, GDPS-52446, GDPS-50900, GDPS-45866, GDPS-53562, GDPS-51263
   follows step 4
4. CTP + a 1,2-diacyl-sn-glycerol => CDP + a phosphatidate + H+ (EC 2.7.1.174)
   no enzyme is linked to this step in the database
5. 2 1,2-diacyl-sn-glycerol <=> a triacyl-sn-glycerol + a 2-acylglycerol (EC 2.3.1)
   no enzyme is linked to this step in the database
   follows step 3
6. a phosphatidylcholine + a 1,2-diacyl-sn-glycerol => a triacyl-sn-glycerol + a 2-lysophosphatidylcholine (EC 2.3.1.158)
   enzyme: phospholipid:diacylglycerol acyltransferase, encoded by GDPS-50221, GDPS-50699, GDPS-50490
   follows step 3
7. a 1,2-diacyl-sn-glycerol + an acyl-CoA => a triacyl-sn-glycerol + coenzyme A (EC 2.3.1.20)
   enzyme: diacylglycerol O-acyltransferase, encoded by GDPS-45406, GDPS-47653
   follows step 3

Genes (35): GDPS-52171, GDPS-46968, GDPS-51067, GDPS-45664, GDPS-50954, GDPS-48069, GDPS-51769, GDPS-48977, GDPS-46229, GDPS-49555, GDPS-50178, GDPS-48073, GDPS-50032, GDPS-47612, GDPS-49292, GDPS-52692, GDPS-48294, GDPS-49215, GDPS-51393, GDPS-46087, GDPS-52872, GDPS-52712, GDPS-53466, GDPS-47501, GDPS-53272, GDPS-52446, GDPS-50900, GDPS-45866, GDPS-53562, GDPS-51263, GDPS-50221, GDPS-50699, GDPS-50490, GDPS-45406, GDPS-47653

Pathway name: triacylglycerol biosynthesis

Identifier: TRIGLSYN-PWY
Synonyms: triglyceride biosynthesis; Kennedy pathway; TAG biosynthesis
Pathway class: Fatty Acid and Lipid Biosynthesis
Linked pathways: a triacyl-sn-glycerol -> triacylglycerol degradation
Evidence in the reference record: experimental
References: PMID 22910056, 16135509, 2542283, 19150427

Summary (from the reference record of this pathway):
Triacylglycerol (TAG) is the major lipid reserve in plants and animals. The assembly of TAG occurs in the endoplasmic reticulum (ER). Four consecutive reactions are catalyzed by ER membrane bound enzymes. The two intermediates, phosphatidate and 1,2-diacylglycerol, are also substrates for the synthesis of membrane lipids glycosylglycerides and phosphoglycerides. Thus, the last step in the pathway, catalyzed by diacylglycerol acyltransferase, is the only dedicated step in triacylglycerol synthesis. The traditional Kennedy pathway does not include the reaction (EC 2.3.1.158, phospholipid:diacylglycerol acyltransferase, PDAT) where phospholipid is utilized as the acyl donor in TAG formation. The role of the PDAT route in TAG biosynthesis was clearly shown in yeast[PMID 10829075]. PDAT activity in plants was demonstrated in a few oil seed plants including caster bean[PMID 10829075]. The caster bean seeds have a high content of ricinoleat in the seed oil. Ricinoleat and other unusual fatty acids are modified from acyl groups linked to phospholipids, and transferred to TAG afterwards. PDAT was proposed playing an important role in the last step. However, the contribution of PDAT to TAG biosynthesis in other plants is not clear. Overexpressing or knockout of the Arabidopsis PDAT had no effect on TAG biosynthesis[PMID 15247387, 15907694]. The constitution of different species of saturated and unsaturated fatty acids at the sn-1, sn-2, and sn-3 positions of the glycerol backbone varies among different plants, and is determined by substrate specificities of the three acyltransferases involved in this pathway. The composition of distinct fatty acids in TAG determines the quality and property of lipids of different plants, and also contributes to cold temperature sensitivity of different plants.
